Glutathione biosynthesis in Scopus umbretta

Class: Sulfur metabolism. Proteins placed by automatic annotation (unreviewed entries).

Sub-pathway: glutathione from L-cysteine and L-glutamate
Step 1 of 2: glutamate--cysteine ligase (EC 6.3.2.2). Genes: Gclc (SCOUMB_R04994, A0A7L4HTF8)
  L-cysteine + L-glutamate + ATP = gamma-L-glutamyl-L-cysteine + ADP + phosphate + H(+) [RHEA:13285]

Not placed at a step:
Other members. Genes: Gclm (SCOUMB_R01870, A0A7L4HTZ1)
